Organism: Lonicera japonica
Source: MapMan bin assignment (PLAZA 5.0)

NADH dehydrogenase complex (25):
Lj1A1007T57, Lj1A1007T58, Lj1C74T17, Lj2A1160T39, Lj2A1221T109, Lj2A456G49, Lj2A517T45, Lj2A602G38, Lj2C215G2, Lj2P1224T99, Lj2P1227T100, Lj2P1233T102, Lj2P1236T75, Lj2P92T86, Lj3A888T26, Lj4A204T65, Lj4A37T66, Lj4A71G62, Lj4C17T8, Lj5A197T63, Lj5A722T6, Lj5C189G13, Lj7A107G20, Lj7A279G24, Lj7E499T0

Alternative NAD(P)H dehydrogenase activities (12):
Lj1A1211T73, Lj1A1213T39, Lj1A135T18, Lj1C132T4, Lj1C735T10, Lj2A1074T35, Lj2A279T58, Lj2A82T21, Lj5A239T83, Lj7A163T40, Lj7A163T42, Lj8A117G57

Cytochrome c reductase complex (13):
Lj1A968T57, Lj2A92T94, Lj2C1221T24, Lj4C117T4, Lj6A781T30, Lj7A607G34, Lj7A607T33, Lj7A668T77, Lj7A717G55, Lj7P617T33, Lj9C503G6, Lj9C514G19, Lju41A4G62

Cytochrome c (12):
Lj1A355T5, Lj1P486T6, Lj2C1224T22, Lj2P1227T101, Lj2P1232T100, Lj2P1233T109, Lj2P1235T102, Lj3P268T21, Lj5A57G74, Lj5P380T4, Lj7P455T22, Lj9C509G5

Cytochrome c oxidase complex (13):
Lj1C898T12, Lj2A513G59, Lj2A551T18, Lj2A72T45, Lj2P1225T95, Lj2P1227T94, Lj4A255T25, Lj5A68T63, Lj5C159G17, Lj7A718T63, Lj8A182T63, Lj8A208G55, Lj9A455T57

ATP synthase complex (28):
Lj1A184T44, Lj1A216T24, Lj2A1036T53, Lj2C1236T50, Lj2P1223T74, Lj2P1226T70, Lj2P1227T93, Lj2P1228T84, Lj2P1231T101, Lj2P1232T89, Lj3C877G4, Lj4A180T60, Lj4A314T23, Lj4C182T12, Lj5A102G94, Lj5A435G20, Lj6A750T90, Lj7A570T56, Lj7A604T65, Lj7A672T65, Lj7C280G6, Lj7P478G59, Lj8A591G17, Lj8A599G17, Lj8C551T0,
Lj9A422T80, Lj9A631T54, Lju3103A0G37

MapMan bin: Cellular respiration > oxidative phosphorylation
Identifier: 2.4
Parent bin: Cellular respiration
Child terms with annotated genes: Cellular respiration > oxidative phosphorylation > NADH dehydrogenase complex (25); Cellular respiration > oxidative phosphorylation > alternative NAD(P)H dehydrogenase activities (12); Cellular respiration > oxidative phosphorylation > cytochrome c reductase complex (13); Cellular respiration > oxidative phosphorylation > cytochrome c (12); Cellular respiration > oxidative phosphorylation > cytochrome c oxidase complex (13); Cellular respiration > oxidative phosphorylation > ATP synthase complex (28)
